A KEGG organism pathway
Organism: Pteropus alecto (black flying fox) (Eukaryotes > Animals > Mammals > Chiroptera)
Projected from a reference pathway through KEGG orthologs, so not all of it need apply to this organism.

Reaction sequence 1
1) Glycine => 5-Aminolevulinate. Succinyl-CoA + Glycine <=> 5-Aminolevulinate + CoA + CO2 (R00830, EC 2.3.1.37). Catalysed by 5-aminolevulinate synthase: ALAS1 (102894224), ALAS2 (102898326).
2) 5-Aminolevulinate => Porphobilinogen. 2 5-Aminolevulinate <=> Porphobilinogen + 2 H2O (R00036, EC 4.2.1.24). Catalysed by porphobilinogen synthase: ALAD (102881218).
3) Porphobilinogen => Hydroxymethylbilane. 4 Porphobilinogen + H2O <=> Hydroxymethylbilane + 4 Ammonia (R00084, EC 2.5.1.61). Catalysed by hydroxymethylbilane synthase: HMBS (102892760).
4) Hydroxymethylbilane => Uroporphyrinogen III. Hydroxymethylbilane <=> Uroporphyrinogen III + H2O (R03165, EC 4.2.1.75). Catalysed by uroporphyrinogen-III synthase: UROS (102890162).
5) Uroporphyrinogen III => Coproporphyrinogen III. Uroporphyrinogen III <=> Coproporphyrinogen III + 4 CO2 (R03197, EC 4.1.1.37). Catalysed by uroporphyrinogen decarboxylase: UROD (102888249).
6) Coproporphyrinogen III => Protoporphyrinogen IX. Coproporphyrinogen III + Oxygen <=> Protoporphyrinogen IX + 2 CO2 + 2 H2O (R03220, EC 1.3.3.3). Catalysed by coproporphyrinogen III oxidase: CPOX (102889499).
7) Protoporphyrinogen IX => Protoporphyrin. Protoporphyrinogen IX + 3 Oxygen <=> Protoporphyrin + 3 Hydrogen peroxide (R03222, EC 1.3.3.4). Catalysed by protoporphyrinogen/coproporphyrinogen III oxidase: PPOX (102897989).
8) Protoporphyrin => Heme. Protoporphyrin + Fe2+ <=> Heme + 2 H+ (R00310, EC 4.98.1.1). Catalysed by protoporphyrin/coproporphyrin ferrochelatase: FECH (102892013).

Reaction sequence 2 (genes listed for only part of it)
1) L-Glutamyl-tRNA(Glu) => (S)-4-Amino-5-oxopentanoate. Reaction R04109. No gene is listed for this step.
2) (S)-4-Amino-5-oxopentanoate => 5-Aminolevulinate. Reaction R02272. No gene is listed for this step.
3) 5-Aminolevulinate => Porphobilinogen. Reaction R00036 (ALAD), as in step 2 of reaction sequence 1.
4) Porphobilinogen => Hydroxymethylbilane. Reaction R00084 (HMBS), as in step 3 of reaction sequence 1.
5) Hydroxymethylbilane => Uroporphyrinogen III. Reaction R03165 (UROS), as in step 4 of reaction sequence 1.
6) Uroporphyrinogen III => Coproporphyrinogen III. Reaction R03197 (UROD), as in step 5 of reaction sequence 1.
7) Coproporphyrinogen III => Coproporphyrin III. Coproporphyrinogen III + 3 Oxygen <=> Coproporphyrin III + 3 Hydrogen peroxide (R04178, EC 1.3.3.15). Catalysed by protoporphyrinogen/coproporphyrinogen III oxidase: PPOX.
8) Coproporphyrin III => Fe-coproporphyrin III. Fe-coproporphyrin III + 2 H+ <=> Coproporphyrin III + Fe2+ (R11329, EC 4.99.1.9). Catalysed by protoporphyrin/coproporphyrin ferrochelatase: FECH.
9) Fe-coproporphyrin III => Heme. Reaction R11522. No gene is listed for this step.

Further reactions
L-Glutamate => L-Glutamyl-tRNA(Glu). tRNA(Glu) + L-Glutamate + ATP <=> L-Glutamyl-tRNA(Glu) + Diphosphate + AMP (R05578, EC 6.1.1.17). Catalysed by glutamyl-tRNA synthetase: EARS2 (102896274); bifunctional glutamyl/prolyl-tRNA synthetase: EPRS1 (102881818).
Cob(II)yrinate a,c diamide => Adenosyl cobyrinate a,c diamide. 2 ATP + 2 Cob(II)yrinate a,c diamide + [Reduced NADPH---hemoprotein reductase] <=> 2 Triphosphate + 2 Adenosyl cobyrinate a,c diamide + [Oxidized NADPH---hemoprotein reductase] (R12184, EC 2.5.1.17). Catalysed by cob(I)alamin adenosyltransferase: MMAB (102892467).
Cob(I)yrinate a,c diamide => Adenosyl cobyrinate a,c diamide. Cob(I)yrinate a,c diamide + ATP <=> Adenosyl cobyrinate a,c diamide + Triphosphate (R05220, EC 2.5.1.17). Catalysed by cob(I)alamin adenosyltransferase: MMAB.
Uroporphyrinogen I => Coproporphyrinogen I. Uroporphyrinogen I <=> Coproporphyrinogen I + 4 CO2 (R04972, EC 4.1.1.37). Catalysed by uroporphyrinogen decarboxylase: UROD.
Heme <=> Biliverdin + Fe2+. Heme + 3 [Reduced NADPH---hemoprotein reductase] + 3 Oxygen <=> Biliverdin + CO + Fe2+ + 3 [Oxidized NADPH---hemoprotein reductase] + 3 H2O (R00311, EC 1.14.14.18). Catalysed by heme oxygenase 1: HMOX1 (102880347); heme oxygenase 2: HMOX2 (102882902).
Fe2+ => Fe3+. Oxygen + 4 Fe2+ + 4 H+ <=> 4 Fe3+ + 2 H2O (R00078, EC 1.16.3.1). Catalysed by ferritin heavy chain: FTH1 (102886235), 102887940; ceruloplasmin: 102884724; ferritin light chain: 102890012, FTL (102884878); hephaestin: HEPH (102878065), HEPHL1 (102898657); ferritin, mitochondrial: FTMT (102887503); frataxin: FXN (102887609).
Biliverdin => Bilirubin. Bilirubin + NAD+ <=> Biliverdin + NADH + H+ (R02391, EC 1.3.1.24). Catalysed by biliverdin reductase: BLVRA (102892087); biliverdin reductase / flavin reductase: BLVRB (102879551).
Bilirubin => Bilirubin beta-diglucuronide. 2 UDP-glucuronate + Bilirubin <=> 2 UDP + Bilirubin beta-diglucuronide (R02389, EC 2.4.1.17). Catalysed by glucuronosyltransferase: 102898696, 102877913, 102878162, 102885711, 102884969.
Bilirubin beta-diglucuronide => D-Urobilinogen. Bilirubin beta-diglucuronide + 2 H2O + 3 Reduced acceptor <=> D-Urobilinogen + 2 D-Glucuronate + 3 Acceptor (R04979, EC 3.2.1.31). Catalysed by beta-glucuronidase: GUSB (102881048).
Biliverdin => Bilirubin. Bilirubin + NADP+ <=> Biliverdin + NADPH + H+ (R02393, EC 1.3.1.24). Catalysed by biliverdin reductase: BLVRA; biliverdin reductase / flavin reductase: BLVRB.
Heme => Cytochrome c. Cytochrome c <=> Apocytochrome c + Heme (R02480, EC 4.4.1.17). Catalysed by cytochrome c heme-lyase: 102896586.
Heme => Heme O. Heme + H2O + trans,trans-Farnesyl diphosphate <=> Heme O + Diphosphate (R07411, EC 2.5.1.141). Catalysed by heme o synthase: 102889718.
Heme O => Heme A. Heme O + H2O + 2 Acceptor <=> Heme A + 2 Reduced acceptor (R07412, EC 1.17.99.9). Catalysed by heme a synthase: COX15 (102894812).
Cob(I)alamin => Cobamide coenzyme. ATP + Cob(I)alamin <=> Triphosphate + Cobamide coenzyme (R01492, EC 2.5.1.17). Catalysed by cob(I)alamin adenosyltransferase: MMAB.
Cobinamide => Adenosyl cobinamide. ATP + Cobinamide <=> Triphosphate + Adenosyl cobinamide (R07268, EC 2.5.1.17). Catalysed by cob(I)alamin adenosyltransferase: MMAB.

Compounds on the reference map, across all species
L-Glutamate; Heme; Glycine; L-Threonine; Cobamide coenzyme; 5-Aminolevulinate; Bilirubin; Biliverdin; Cytochrome c; Cob(II)alamin; Siroheme; Cob(I)alamin; Porphobilinogen; Aquacob(III)alamin; Hydroxymethylbilane; Uroporphyrinogen III; Protoporphyrinogen IX; Hemoglobin; Chlorophyllide; Protoporphyrin; Precorrin 2; Uroporphyrin III; 4,5-Dioxopentanoate; Cyanocobalamin; Protochlorophyllide; L-Glutamyl-tRNA(Glu); Transferrin[Fe(II)]2; Dimethylbenzimidazole; Transferrin[Fe(III)]2; (R)-1-Aminopropan-2-ol; Coproporphyrinogen III; Aminoimidazole ribotide; Magnesium protoporphyrin; (S)-4-Amino-5-oxopentanoate; D-1-Aminopropan-2-ol O-phosphate; Magnesium protoporphyrin monomethyl ester; N1-(5-Phospho-alpha-D-ribosyl)-5,6-dimethylbenzimidazole; Chlorophyll a; Chlorophyll b; Uroporphyrinogen I; Uroporphyrin I; Coproporphyrinogen I; Coproporphyrin I; Coproporphyrin III; Precorrin 3A; Cobyrinate; Cobinamide; alpha-Ribazole; Coenzyme F430; Sirohydrochlorin; Apoferritin; Apotransferrin; Oxyhemoglobin; Myoglobin; Cytochrome a; Catalase; Peroxidase; (3Z)-Phycocyanobilin; Bilirubin beta-diglucuronide; L-Urobilinogen; I-Urobilinogen; D-Urobilinogen; L-Urobilin; Urobilin; D-Urobilin; Pheophytin a; Bacteriopheophytin; (3Z)-Phycoerythrobilin; (3Z)-Phytochromobilin; Precorrin 6Y; Precorrin 6X; Hydrogenobyrinate; Precorrin 3B; Precorrin 4; Precorrin 8X; Precorrin 5; Hydrogenobyrinate a,c diamide; Cob(II)yrinate a,c diamide; Cob(I)yrinate a,c diamide; Adenosyl cobyrinate a,c diamide; Adenosyl cobyrinate hexaamide; Adenosyl cobinamide; Adenosyl cobinamide phosphate; Adenosine-GDP-cobinamide; Bacteriochlorophyll a; Bacteriochlorophyll b; Cobalt-sirohydrochlorin; Cobalt-precorrin 4; Cobalt-precorrin 6; Cobalt-dihydro-precorrin 6; Cobalt-precorrin 8; 15,16-Dihydrobiliverdin; 13(1)-Hydroxy-magnesium-protoporphyrin IX 13-monomethyl ester; 13(1)-Oxo-magnesium-protoporphyrin IX 13-monomethyl ester; Divinylprotochlorophyllide; Divinyl chlorophyllide a; Divinylchlorophyll a; Zn-Bacteriochlorophyll a; L-Threonine O-3-phosphate; Fe2+; Fe3+; Heme A; Heme O; Cobalt-precorrin 5A; Cobalt-precorrin 5B; Cobalt-precorrin 7; 7(1)-Hydroxychlorophyllide a; Chlorophyllide b; Cobalt-factor III; Pheophorbide a; Red chlorophyll catabolite; Pyropheophorbide a; Primary fluorescent chlorophyll catabolite; 7(1)-Hydroxychlorophyll a; 3-Vinylbacteriochlorophyllide a; 3-Hydroxyethylbacteriochlorophyllide a; 3-Hydroxyethylchlorophyllide a; Bacteriochlorophyllide a; Bacteriochlorophyllide b; 8-Ethyl-12-methyl-3-vinylbacteriochlorophyllide d; Bacteriochlorophyllide d; Bacteriochlorophyllide c; Bacteriochlorophyll d; Bacteriochlorophyll c; Ferritin; 5-Oxo-delta-bilirubin; Geranylgeranyl bacteriochlorophyllide a; Fe-coproporphyrin III; 8,12-Diethyl-3-vinylbacteriochlorophyllide d; 12-Ethyl-8-propyl-3-vinylbacteriochlorophyllide d; 12-Ethyl-8-isobutyl-3-vinylbacteriochlorophyllide d; 8-Ethyl-12-methylbacteriochlorophyllide d; 8,12-Diethylbacteriochlorophyllide d; 12-Ethyl-8-propylbacteriochlorophyllide d; 12-Ethyl-8-isobutylbacteriochlorophyllide d; Geranylgeranyl bacteriochlorophyllide b; Nickel-sirohydrochlorin; Nickel-sirohydrochlorin a,c-diamide; 15,17(3)-Seco-F430-17(3)-acid; Bacteriochlorophyllide e; Biliverdin-IX-delta; Biliverdin-IX-beta; 5-Hydroxybenzimidazole; 12,18-Didecarboxysiroheme; Dihydro-heme d1; Heme d1; 5-Methoxybenzimidazole; 5-Methoxy-6-methylbenzimidazole

The pathway described above: Porphyrin metabolism - Pteropus alecto (black flying fox)
KEGG pathway pale00860
Class: Metabolism > Metabolism of cofactors and vitamins

Porphyrins are a group of chemical compounds with the backbone ring structure consisting of four linked pyrrole units. Metal complexes of porphyrins, as well as those of corrinoids with the one-carbon shorter ring structure, play important biological roles. They include iron-containing heme, magnesium-containing chlorophyll, nickel-containing coenzyme F430 and cobalt-containing cobamide (such as vitamin B12 coenzyme) as shown in this map.

Modules complete in this genome
Heme biosynthesis, animals and fungi, glycine => heme (M00868)

Related pathways
Purine metabolism; Alanine, aspartate and glutamate metabolism; Glycine, serine and threonine metabolism; Riboflavin metabolism
